5-phospho-alpha-D-ribose 1-diphosphate biosynthesis in Buchnera aphidicola (Therioaphis trifolii)

Class: Metabolic intermediate biosynthesis. Proteins placed by automatic annotation (unreviewed entries).

Sub-pathway: 5-phospho-alpha-D-ribose 1-diphosphate from D-ribose 5-phosphate (route I)
Step 1 of 1: ribose-phosphate diphosphokinase (EC 2.7.6.1). Genes: prs (D9V81_00640, A0A4D6YMT0)
  D-ribose 5-phosphate + ATP = 5-phospho-alpha-D-ribose 1-diphosphate + AMP + H(+) [RHEA:15609]

Not placed at a step:
Member: phosphopentomutase (EC 5.4.2.7). Genes: deoB (D9V81_01900, A0A4D6YKQ3)
  2-deoxy-alpha-D-ribose 1-phosphate = 2-deoxy-D-ribose 5-phosphate [RHEA:27658]
  alpha-D-ribose 1-phosphate = D-ribose 5-phosphate [RHEA:18793]
